IMP biosynthesis via salvage pathway in Armillaria ostoyae

Class: Purine metabolism. Proteins placed by automatic annotation (unreviewed entries).

Other members. Genes: ARMOST_11154 (A0A284RGD7)
